Organism: Gossypium hirsutum
Source: MapMan bin assignment (PLAZA 5.0)

Genes assigned to this bin (10):
Gohir.A13G040300, Gohir.D13G089800, Gohir.D12G024700, Gohir.A12G024100, Gohir.D13G039000, Gohir.A12G158200, Gohir.A07G057800, Gohir.D12G161300, Gohir.A13G096600, Gohir.D07G062600

MapMan bin: Lipid metabolism > sphingolipid biosynthesis > ceramide synthase (LOH)
Identifier: 5.4.6
Parent bin: Lipid metabolism > sphingolipid biosynthesis
